A KEGG organism pathway
Organism: Variovorax boronicumulans (Prokaryotes > Bacteria > Betaproteobacteria > Variovorax)
Projected from a reference pathway through KEGG orthologs, so not all of it need apply to this organism.

Interactions and regulation (reference wiring, genes placed by orthology):
* Sulfate/Thiosulfate is linked to the complex of CKY39_18445 [cysA] + cysW + cysT + CKY39_18460 [cysP] (relation type not given).
* Orthophosphate is linked to the complex of CKY39_19420 [pstB] + pstA + pstC + pstS (relation type not given).
* Tungstate is linked to the complex of CKY39_11090 [tupB] + CKY39_11095 [tupA] (relation type not given).
* Nitrate/Nitrite/Cyanate is linked to the complex of CKY39_22880 [nrtC] + ntrB + CKY39_22870 [nrtA] (relation type not given).
* Orthophosphoric monoester is linked to the complex of phnC/CKY39_07500 [phnC] + phnE/CKY39_07495 [phnE] + phnD group (phnD, CKY39_02940 [phnD], CKY39_02945 [phnD], CKY39_07505 [phnD], CKY39_14955 [phnD]) (relation type not given).
* Lipopolysaccharide is linked to the complex of CKY39_03905 [wzt] + CKY39_03910 [wzm] (relation type not given).
* Alkanesulfonate is linked to the complex of CKY39_04925 [ssuB] group (CKY39_04925 [ssuB], CKY39_09300 [ssuB], CKY39_18595 [ssuB], CKY39_19320 [ssuB]) + CKY39_04930 [ssuC] group (CKY39_04930 [ssuC], CKY39_09295 [ssuC], CKY39_18605 [ssuC], CKY39_19315 [ssuC]) + CKY39_04920 [ssuA] group (CKY39_04920 [ssuA], CKY39_09265 [ssuA], CKY39_09275 [ssuA], CKY39_09290 [ssuA], CKY39_09310 [ssuA], CKY39_18520 [ssuA], CKY39_18600 [ssuA], CKY39_18615 [ssuA], CKY39_18620 [ssuA], CKY39_19325 [ssuA]) (relation type not given).
* L-Glutamate/L-Aspartate is linked to the complex of CKY39_04120 [gltL] + CKY39_04115 [gltK]/CKY39_05670 [gltK] + CKY39_04105 [gltI]/CKY39_05660 [gltI]/CKY39_09595 [gltI] (relation type not given).
* Lipo-oligosaccharide is linked to the complex of CKY39_30650 [nodI] + CKY39_30655 [nodJ] (relation type not given).
* Fe3+ is linked to the complex of CKY39_05280 [afuC] group (CKY39_05280 [afuC], CKY39_05530 [afuC], CKY39_09855 [afuC], CKY39_24215 [afuC], CKY39_31785 [afuC]) + CKY39_05285 [afuB] group (CKY39_05285 [afuB], CKY39_05525 [afuB], CKY39_09850 [afuB], CKY39_24210 [afuB], CKY39_31780 [afuB]) + CKY39_05275 [afuA] group (CKY39_05275 [afuA], CKY39_05520 [afuA], CKY39_09860 [afuA], CKY39_24205 [afuA], CKY39_30760 [afuA], CKY39_31775 [afuA]) (relation type not given).
* Molybdate is linked to the complex of CKY39_07465 [modC] + modB + modA/CKY39_14835 [modA] (relation type not given).
* L-Amino acid is linked to the complex of CKY39_17615 [aapM] + CKY39_17620 [aapQ] + CKY39_17625 [aapJ] (relation type not given).
* Lipoprotein is linked to the complex of lolD + CKY39_06405 [lolC_E_F] (relation type not given).
* L-Arginine/L-Ornithine is linked to the complex of CKY39_02175 [aotP] + CKY39_02185 [aotQ] + CKY39_02190 [aotM] + CKY39_02180 [aotJ] (relation type not given).
* Lipopolysaccharide is linked to the complex of lptB + lptG + lptF (relation type not given).
* Maltose/Maltodextrin is linked to CKY39_05590 [malK]/CKY39_23020 [msmX]/CKY39_27915 [msmX] (relation type not given).
* Betaine/Choline/L-Proline is linked to the complex of CKY39_15655 [proV] + CKY39_15650 [proW] + CKY39_15645 [proX] (relation type not given).
* Betaine/Choline/L-Proline is linked to CKY39_11865 [opuC] (relation type not given).
* Galactose oligosaccharide/Cyclomaltodextrin/Maltodextrin is linked to CKY39_05590 [malK]/CKY39_23020 [msmX]/CKY39_27915 [msmX] (relation type not given).
* L-Valine/L-Leucine/L-Isoleucine is linked to the complex of CKY39_00320 [livF] group (CKY39_00320 [livF], CKY39_00490 [livF], CKY39_00860 [livF], CKY39_01170 [livF], CKY39_02060 [livF], CKY39_02480 [livF], CKY39_03580 [livF], CKY39_06565 [livF], CKY39_06640 [livF], CKY39_09935 [livF], CKY39_11240 [livF], CKY39_11930 [livF], CKY39_12775 [livF], CKY39_15495 [livF], CKY39_17480 [livF], CKY39_22660 [livF], CKY39_25020 [livF], CKY39_26440 [livF], CKY39_28200 [livF], CKY39_28720 [livF], CKY39_30430 [livF], CKY39_31065 [livF]) + livG group (livG, CKY39_06645 [livG], CKY39_25025 [livG], CKY39_28205 [livG], CKY39_00315 [livG], CKY39_00495 [livG], CKY39_00865 [livG], CKY39_01165 [livG], CKY39_02065 [livG], CKY39_02485 [livG], CKY39_03575 [livG], CKY39_06570 [livG], CKY39_09930 [livG], CKY39_11235 [livG], CKY39_11925 [livG], CKY39_12795 [livG], CKY39_15490 [livG], CKY39_17485 [livG], CKY39_22665 [livG], CKY39_26445 [livG], CKY39_30435 [livG], CKY39_31045 [livG]) + CKY39_00305 [livH] group (CKY39_00305 [livH], CKY39_01160 [livH], CKY39_00500 [livM], CKY39_00870 [livM], CKY39_02070 [livM], CKY39_02470 [livM], CKY39_03570 [livM], CKY39_06575 [livM], CKY39_06645 [livG], CKY39_09925 [livM], CKY39_11260 [livM], CKY39_11920 [livM], CKY39_15505 [livM], CKY39_17490 [livM], CKY39_22640 [livM], CKY39_25025 [livG], CKY39_28205 [livG], CKY39_28710 [livM], CKY39_30440 [livM], CKY39_31055 [livM]) + CKY39_00505 [livH] group (CKY39_00305 [livH], CKY39_00505 [livH], CKY39_00875 [livH], CKY39_01160 [livH], CKY39_02075 [livH], CKY39_02475 [livH], CKY39_03565 [livH], CKY39_06580 [livH], CKY39_06650 [livH], CKY39_09920 [livH], CKY39_11915 [livH], CKY39_12790 [livH], CKY39_15500 [livH], CKY39_17495 [livH], CKY39_22645 [livH], CKY39_25030 [livH], CKY39_26455 [livH], CKY39_28210 [livH], CKY39_28715 [livH], CKY39_30445 [livH], CKY39_31050 [livH]) + CKY39_00300 [livK] group (CKY39_00300 [livK], CKY39_00435 [livK], CKY39_00510 [livK], CKY39_00725 [livK], CKY39_00880 [livK], CKY39_01155 [livK], CKY39_02080 [livK], CKY39_02490 [livK], CKY39_03560 [livK], CKY39_04060 [livK], CKY39_06585 [livK], CKY39_06655 [livK], CKY39_09430 [livK], CKY39_09915 [livK], CKY39_11230 [livK], CKY39_11635 [livK], CKY39_11910 [livK], CKY39_12780 [livK], CKY39_15480 [livK], CKY39_17500 [livK], CKY39_17505 [livK], CKY39_18160 [livK], CKY39_22650 [livK], CKY39_22655 [livK], CKY39_22845 [livK], CKY39_25035 [livK], CKY39_25050 [livK], CKY39_25060 [livK], CKY39_28215 [livK], CKY39_28570 [livK], CKY39_28575 [livK], CKY39_28690 [livK], CKY39_29685 [livK], CKY39_30420 [livK], CKY39_31060 [livK], CKY39_32700 [livK]) (relation type not given).
* Melibiose/Raffinose/Isomaltotriose is linked to CKY39_23020 [msmX]/CKY39_27915 [msmX] (relation type not given).
* Mannitol/D-Sorbitol is linked to the complex of CKY39_05590 [malK]/CKY39_23020 [msmX]/CKY39_27915 [msmX] + CKY39_05585 [smoG] + CKY39_05580 [smoF] + CKY39_05575 [smoE] (relation type not given).
* D-Methionine is linked to the complex of CKY39_24910 [metN] + CKY39_24905 [metI] + CKY39_24715 [metQ]/CKY39_24900 [metQ]/CKY39_24915 [metQ] (relation type not given).
* Urea is linked to the complex of urtE + urtD + urtC + urtB + urtA (relation type not given).
* Sucrose/Maltose/alpha,alpha-Trehalose is linked to CKY39_23020 [msmX]/CKY39_27915 [msmX] (relation type not given).
* Dipeptide/Heme/5-Aminolevulinate is linked to the complex of dppD + CKY39_02290 [dppC] + CKY39_02285 [dppB] + CKY39_02305 [dppA] (relation type not given).
* alpha,alpha-Trehalose/Maltose is linked to CKY39_05590 [malK] (relation type not given).
* Glutathione is linked to the complex of CKY39_18770 [gsiA] + CKY39_18785 [gsiD] + CKY39_18780 [gsiC] + CKY39_18775 [gsiB] (relation type not given).
* Cellobiose is linked to CKY39_23020 [msmX]/CKY39_27915 [msmX] (relation type not given).
* alpha-1,5-L-Arabinobiose/alpha-1,5-L-Arabinotriose/alpha-1,5-L-Arabinotetraose is linked to CKY39_23020 [msmX]/CKY39_27915 [msmX] (relation type not given).
* Chitobiose is linked to CKY39_23020 [msmX]/CKY39_27915 [msmX] (relation type not given).
* Phospholipid is linked to the complex of CKY39_01730 [mlaF]/CKY39_05845 [mlaF] + CKY39_01735 [mlaE]/CKY39_05850 [mlaE] + CKY39_05865 [mlaC] + mlaD/CKY39_01725 [mlaD] + CKY39_05870 [mlaB] (relation type not given).
* D-Glucose/D-Mannose is linked to CKY39_23020 [msmX]/CKY39_27915 [msmX] (relation type not given).
* Adenosine/Inosine/Uridine is linked to the complex of CKY39_09160 [bmpA]/CKY39_09230 [bmpA] + CKY39_09155 [nupC]/CKY39_17800 [nupC] + CKY39_09145 [nupA]/CKY39_17790 [nupA] + CKY39_09150 [nupB]/CKY39_17795 [nupB] (relation type not given).
* D-Xylose is linked to the complex of CKY39_31130 [xylG] + CKY39_31135 [xylH] + xylF (relation type not given).
* AI-2/D-Ribose/D-Xylose is linked to the complex of CKY39_01935 [rbsA] group (CKY39_01935 [rbsA], CKY39_23830 [rbsA], CKY39_28380 [rbsA], CKY39_29950 [rbsA]) + CKY39_01930 [rbsC] group (CKY39_01930 [rbsC], CKY39_02105 [rbsC], CKY39_23835 [rbsC], CKY39_28385 [rbsC], CKY39_29945 [rbsC]) + CKY39_01940 [rbsB] group (CKY39_01940 [rbsB], CKY39_02115 [rbsB], CKY39_13135 [rbsB], CKY39_28375 [rbsB], CKY39_29940 [rbsB]) (relation type not given).
* D-Galactofuranose is linked to the complex of CKY39_05180 [ytfQ] + CKY39_05200 [ytfR] + CKY39_05205 [ytfT]/CKY39_05210 [ytfT] (relation type not given).
* D-Fructose is linked to the complex of CKY39_13695 [frcA] + CKY39_13690 [frcC] + CKY39_13685 [frcB] (relation type not given).
* sn-Glycerol 3-phosphate is linked to the complex of ugpC + CKY39_07105 [ugpE] + CKY39_07110 [ugpA] + CKY39_07115 [ugpB] (relation type not given).
* Glycerol is linked to the complex of CKY39_13415 [glpQ] + CKY39_13410 [glpP] + CKY39_13425 [glpV] + CKY39_13405 [glpT] (relation type not given).

Genes:
* CKY39_18460: sulfate ABC transporter substrate-binding protein [K02048]
* CKY39_18630: sulfate transporter subunit [K23163]
* cysT (CKY39_18455): sulfate ABC transporter permease subunit CysT [K02046]
* cysW (CKY39_18450): sulfate ABC transporter permease subunit CysW [K02047]
* CKY39_18445: sulfate ABC transporter ATP-binding protein [K02045; EC 7.3.2.3]
* CKY39_11095: tungsten ABC transporter substrate-binding protein [K05772]
* CKY39_11090: ABC transporter [K05773]
* CKY39_22870: nitrate ABC transporter substrate-binding protein [K15576]
* ntrB (CKY39_22875): nitrate ABC transporter, permease protein [K15577]
* CKY39_22880: nitrate ABC transporter ATP-binding protein [K15578; EC 7.3.2.4]
* CKY39_04920: nitrate ABC transporter substrate-binding protein [K15553]
* CKY39_09265: nitrate ABC transporter substrate-binding protein [K15553]
* CKY39_09275: sulfonate ABC transporter substrate-binding protein [K15553]
* CKY39_09290: ABC transporter substrate-binding protein [K15553]
* CKY39_09310: sulfonate ABC transporter substrate-binding protein [K15553]
* CKY39_18520: sulfonate ABC transporter substrate-binding protein [K15553]
* CKY39_18600: aliphatic sulfonate ABC transporter substrate-binding protein [K15553]
* CKY39_18615: sulfonate ABC transporter substrate-binding protein [K15553]
* CKY39_18620: sulfonate ABC transporter substrate-binding protein [K15553]
* CKY39_19325: ABC transporter substrate-binding protein [K15553]
* CKY39_04930: ABC transporter permease [K15554]
* CKY39_09295: sulfonate ABC transporter permease [K15554]
* CKY39_18605: ABC transporter permease [K15554]
* CKY39_19315: ABC transporter permease [K15554]
* CKY39_04925: sulfonate ABC transporter ATP-binding protein [K15555; EC 7.6.2.14]
* CKY39_09300: ABC transporter [K15555; EC 7.6.2.14]
* CKY39_18595: sulfonate ABC transporter ATP-binding protein [K15555; EC 7.6.2.14]
* CKY39_19320: mannosyltransferase [K15555; EC 7.6.2.14]
* modA (CKY39_07460): molybdate ABC transporter substrate-binding protein [K02020]
* CKY39_14835: molybdenum ABC transporter substrate-binding protein [K02020]
* modB (CKY39_07455): molybdate ABC transporter permease subunit [K02018]
* CKY39_07465: ABC transporter ATP-binding protein [K02017; EC 7.3.2.5]
* CKY39_05275: putative 2-aminoethylphosphonate ABC transporter substrate-binding protein [K02012]
* CKY39_05520: iron ABC transporter substrate-binding protein [K02012]
* CKY39_09860: putative 2-aminoethylphosphonate ABC transporter substrate-binding protein [K02012]
* CKY39_24205: iron ABC transporter substrate-binding protein [K02012]
* CKY39_30760: iron ABC transporter substrate-binding protein [K02012]
* CKY39_31775: ABC transporter substrate-binding protein [K02012]
* CKY39_05285: putative 2-aminoethylphosphonate ABC transporter permease subunit [K02011]
* CKY39_05525: iron ABC transporter permease [K02011]
* CKY39_09850: putative 2-aminoethylphosphonate ABC transporter permease subunit [K02011]
* CKY39_24210: iron ABC transporter permease [K02011]
* CKY39_31780: iron ABC transporter permease [K02011]
* CKY39_05280: putative 2-aminoethylphosphonate ABC transporter ATP-binding protein [K02010; EC 7.2.2.7]
* CKY39_05530: ABC transporter ATP-binding protein [K02010; EC 7.2.2.7]
* CKY39_09855: putative 2-aminoethylphosphonate ABC transporter ATP-binding protein [K02010; EC 7.2.2.7]
* CKY39_24215: ABC transporter [K02010; EC 7.2.2.7]
* CKY39_31785: ABC transporter ATP-binding protein [K02010; EC 7.2.2.7]
* CKY39_15645: proline/glycine betaine ABC transporter substrate-binding protein ProX [K02002]
* CKY39_15650: proline/glycine betaine ABC transporter permease ProW [K02001]
* CKY39_15655: proline/glycine betaine ABC transporter ATP-binding protein ProV [K02000; EC 7.6.2.9]
* CKY39_11865: amino acid ABC transporter permease [K05845]
* CKY39_05590: ABC transporter ATP-binding protein [K10111; EC 7.5.2.-]
* CKY39_23020: sugar ABC transporter ATP-binding protein [K10112; EC 7.5.2.-]
* CKY39_27915: ABC transporter [K10112; EC 7.5.2.-]
* CKY39_05575: sugar ABC transporter substrate-binding protein [K10227]
* CKY39_05580: sugar ABC transporter permease [K10228]
* CKY39_05585: carbohydrate ABC transporter permease [K10229]
* CKY39_05185: sugar ABC transporter substrate-binding protein [K10546]
* CKY39_05195: ABC transporter permease [K10547]
* CKY39_05190: ABC transporter ATP-binding protein [K10548; EC 7.5.2.-]
* CKY39_05865: hypothetical protein [K07323]
* CKY39_01725: mammalian cell entry protein [K02067]
* mlaD (CKY39_05855): outer membrane lipid asymmetry maintenance protein MlaD [K02067]
* CKY39_01735: ABC transporter permease [K02066]
* CKY39_05850: ABC transporter permease [K02066]
* CKY39_05870: STAS domain-containing protein [K07122]
* CKY39_01730: ABC transporter ATP-binding protein [K02065]
* CKY39_05845: ABC transporter ATP-binding protein [K02065]
* CKY39_09160: BMP family ABC transporter substrate-binding protein [K07335]
* CKY39_09230: BMP family ABC transporter substrate-binding protein [K07335]
* CKY39_09150: sugar ABC transporter permease [K23535]
* CKY39_17795: ABC transporter permease [K23535]
* CKY39_09155: ABC transporter permease [K23536]
* CKY39_17800: ABC transporter permease [K23536]
* CKY39_09145: ABC transporter [K23537]
* CKY39_17790: sugar ABC transporter ATP-binding protein [K23537]
* CKY39_01940: LacI family transcriptional regulator [K10439]
* CKY39_02115: sugar ABC transporter substrate-binding protein [K10439]
* CKY39_13135: sugar ABC transporter substrate-binding protein [K10439]
* CKY39_28375: sugar ABC transporter substrate-binding protein [K10439]
* CKY39_29940: ABC transporter substrate-binding protein [K10439]
* CKY39_01930: ribose ABC transporter permease [K10440]
* CKY39_02105: ABC transporter permease [K10440]
* CKY39_23835: ABC transporter permease [K10440]
* CKY39_28385: ABC transporter permease [K10440]
* CKY39_29945: ABC transporter permease [K10440]
* CKY39_01935: ribonucleotide-diphosphate reductase subunit alpha [K10441; EC 7.5.2.7]
* CKY39_23830: sugar ABC transporter ATP-binding protein [K10441; EC 7.5.2.7]
* CKY39_28380: sugar ABC transporter ATP-binding protein [K10441; EC 7.5.2.7]
* CKY39_29950: ABC transporter ATP-binding protein [K10441; EC 7.5.2.7]
* CKY39_28400: D-ribose pyranase [K06726; EC 5.4.99.62]
* CKY39_05180: LacI family transcriptional regulator [K23508]
* CKY39_05205: sugar ABC transporter permease [K23509]
* CKY39_05210: sugar ABC transporter permease YjfF [K23509]
* CKY39_05200: sugar ABC transporter ATP-binding protein [K10820; EC 7.5.2.9]
* xylF (CKY39_31140): D-xylose ABC transporter substrate-binding protein [K10543]
* CKY39_31135: ABC transporter permease [K10544]
* CKY39_31130: ABC transporter ATP-binding protein [K10545; EC 7.5.2.10]
* CKY39_13685: sugar ABC transporter substrate-binding protein [K10552]
* CKY39_13690: ABC transporter permease [K10553]
* CKY39_13695: sugar ABC transporter ATP-binding protein [K10554]
* CKY39_13425: carbohydrate ABC transporter substrate-binding protein [K17321]
* CKY39_13410: sugar ABC transporter permease [K17322]
* CKY39_13415: carbohydrate ABC transporter permease [K17323]
* CKY39_13405: ABC transporter ATP-binding protein [K17325]
* CKY39_07115: sn-glycerol-3-phosphate ABC transporter substrate-binding protein UgpB [K05813]
* CKY39_07110: sn-glycerol-3-phosphate ABC transporter permease UgpA [K05814]
* CKY39_07105: sn-glycerol-3-phosphate ABC transporter permease UgpE [K05815]
* ugpC (CKY39_07100): sn-glycerol-3-phosphate ABC transporter ATP-binding protein UgpC [K05816; EC 7.6.2.10]
* pstS (CKY39_19435): phosphate ABC transporter substrate-binding protein PstS [K02040]
* pstC (CKY39_19430): phosphate ABC transporter permease subunit PstC [K02037]
* pstA (CKY39_19425): phosphate ABC transporter, permease protein PstA [K02038]
* CKY39_19420: phosphate ABC transporter ATP-binding protein PstB [K02036; EC 7.3.2.1]
* CKY39_02940: phosphonate ABC transporter substrate-binding protein [K02044]
* CKY39_02945: phosphonate ABC transporter substrate-binding protein [K02044]
* CKY39_07505: putative selenate ABC transporter substrate-binding protein [K02044]
* phnD (CKY39_12915): phosphonate ABC transporter substrate-binding protein [K02044]
* CKY39_14955: phosphate/phosphite/phosphonate ABC transporter substrate-binding protein [K02044]
* phnE (CKY39_07490): phosphonate ABC transporter, permease protein PhnE [K02042]
* CKY39_07495: ABC transporter permease [K02042]
* phnE (CKY39_12925): phosphonate ABC transporter, permease protein PhnE [K02042]
* phnE (CKY39_14965): phosphonate ABC transporter, permease protein PhnE [K02042]
* CKY39_07500: phosphonate ABC transporter [K02041; EC 7.3.2.2]
* phnC (CKY39_12920): phosphonate ABC transporter ATP-binding protein [K02041; EC 7.3.2.2]
* phnC (CKY39_14960): phosphonate ABC transporter ATP-binding protein [K02041; EC 7.3.2.2]
* CKY39_04105: amino acid ABC transporter substrate-binding protein [K10001]
* CKY39_05660: glutamate/aspartate ABC transporter substrate-binding protein [K10001]
* CKY39_09595: amino acid ABC transporter substrate-binding protein [K10001]
* CKY39_04115: amino acid ABC transporter permease [K10002]
* CKY39_05670: amino acid ABC transporter permease [K10002]
* CKY39_04120: amino acid ABC transporter ATP-binding protein [K10004; EC 7.4.2.1]
* CKY39_17625: amino acid ABC transporter substrate-binding protein [K09969]
* CKY39_17620: amino acid ABC transporter permease [K09970]
* CKY39_17615: amino acid ABC transporter permease [K09971]
* CKY39_02180: hypothetical protein [K10022]
* CKY39_02190: ABC transporter permease [K10023]
* CKY39_02185: ABC transporter permease [K10024]
* CKY39_02175: histidine/lysine/arginine/ornithine ABC transporter ATP-binding protein [K10025; EC 7.4.2.1]
* CKY39_00300: ABC transporter substrate-binding protein [K01999]
* CKY39_00435: ABC transporter permease [K01999]
* CKY39_00510: ABC transporter permease [K01999]
* CKY39_00725: amino acid ABC transporter substrate-binding protein [K01999]
* CKY39_00880: ABC transporter substrate-binding protein [K01999]
* CKY39_01155: ABC transporter substrate-binding protein [K01999]
* CKY39_02080: ABC transporter substrate-binding protein [K01999]
* CKY39_02490: branched-chain amino acid ABC transporter substrate-binding protein [K01999]
* CKY39_03560: branched-chain amino acid ABC transporter substrate-binding protein [K01999]
* CKY39_04060: ABC transporter substrate-binding protein [K01999]
* CKY39_06585: branched-chain amino acid ABC transporter substrate-binding protein [K01999]
* CKY39_06655: branched-chain amino acid ABC transporter substrate-binding protein [K01999]
* CKY39_09430: ABC transporter substrate-binding protein [K01999]
* CKY39_09915: branched-chain amino acid ABC transporter substrate-binding protein [K01999]
* CKY39_11230: ABC transporter substrate-binding protein [K01999]
* CKY39_11635: ABC transporter substrate-binding protein [K01999]
* CKY39_11910: ABC transporter substrate-binding protein [K01999]
* CKY39_12780: amino acid ABC transporter substrate-binding protein [K01999]
* CKY39_15480: ABC transporter permease [K01999]
* CKY39_17500: branched-chain amino acid ABC transporter substrate-binding protein [K01999]
* CKY39_17505: branched-chain amino acid ABC transporter substrate-binding protein [K01999]
* CKY39_18160: branched-chain amino acid ABC transporter substrate-binding protein [K01999]
* CKY39_22650: ABC transporter permease [K01999]
* CKY39_22655: ABC transporter permease [K01999]
* CKY39_22845: branched-chain amino acid ABC transporter substrate-binding protein [K01999]
* CKY39_25035: branched-chain amino acid ABC transporter substrate-binding protein [K01999]
* CKY39_25050: branched-chain amino acid ABC transporter substrate-binding protein [K01999]
* CKY39_25060: branched-chain amino acid ABC transporter substrate-binding protein [K01999]
* CKY39_28215: branched-chain amino acid ABC transporter substrate-binding protein [K01999]
* CKY39_28570: branched-chain amino acid ABC transporter substrate-binding protein [K01999]
* CKY39_28575: branched-chain amino acid ABC transporter substrate-binding protein [K01999]
* CKY39_28690: branched-chain amino acid ABC transporter substrate-binding protein [K01999]
* CKY39_29685: branched-chain amino acid ABC transporter substrate-binding protein [K01999]
* CKY39_30420: ABC transporter substrate-binding protein [K01999]
* CKY39_31060: ABC transporter permease [K01999]
* CKY39_32700: branched chain amino acid ABC transporter substrate-binding protein [K01999]
* CKY39_00305: ABC transporter permease [K01997, K01998]
* CKY39_00505: branched-chain amino acid ABC transporter permease [K01997]
* CKY39_00875: branched-chain amino acid ABC transporter permease [K01997]
* CKY39_01160: ABC transporter permease [K01997, K01998]
* CKY39_02075: branched-chain amino acid ABC transporter permease [K01997]
* CKY39_02475: branched-chain amino acid ABC transporter permease [K01997]
* CKY39_03565: branched-chain amino acid ABC transporter permease [K01997]
* CKY39_06580: branched-chain amino acid ABC transporter permease [K01997]
* CKY39_06650: branched-chain amino acid ABC transporter permease [K01997]
* CKY39_09920: branched-chain amino acid ABC transporter permease [K01997]
* CKY39_11915: branched-chain amino acid ABC transporter permease [K01997]
* CKY39_12790: branched-chain amino acid ABC transporter permease [K01997]
* CKY39_15500: branched-chain amino acid ABC transporter permease [K01997]
* CKY39_17495: branched-chain amino acid ABC transporter permease [K01997]
* CKY39_22645: branched-chain amino acid ABC transporter permease [K01997]
* CKY39_25030: branched-chain amino acid ABC transporter permease [K01997]
* CKY39_26455: branched-chain amino acid ABC transporter permease [K01997]
* CKY39_28210: branched-chain amino acid ABC transporter permease [K01997]
* CKY39_28715: branched-chain amino acid ABC transporter permease [K01997]
* CKY39_30445: branched-chain amino acid ABC transporter permease [K01997]
* CKY39_31050: branched-chain amino acid ABC transporter permease [K01997]
* CKY39_00500: branched-chain amino acid ABC transporter permease [K01998]
* CKY39_00870: branched-chain amino acid ABC transporter permease [K01998]
* CKY39_02070: branched-chain amino acid ABC transporter permease [K01998]
* CKY39_02470: branched-chain amino acid ABC transporter permease [K01998]
* CKY39_03570: branched-chain amino acid ABC transporter permease [K01998]
* CKY39_06575: ABC transporter ATP-binding protein [K01998]
* CKY39_06645: metal-dependent hydrolase [K01995, K01998]
* CKY39_09925: branched-chain amino acid ABC transporter permease [K01998]
* CKY39_11260: branched-chain amino acid ABC transporter permease [K01998]
* CKY39_11920: branched-chain amino acid ABC transporter permease [K01998]
* CKY39_15505: branched-chain amino acid ABC transporter permease [K01998]
* CKY39_17490: branched-chain amino acid ABC transporter permease [K01998]
* CKY39_22640: branched-chain amino acid ABC transporter permease [K01998]
* CKY39_25025: metal-dependent hydrolase [K01995, K01998]
* CKY39_28205: ABC transporter ATP-binding protein [K01995, K01998]
* CKY39_28710: branched-chain amino acid ABC transporter permease [K01998]
* CKY39_30440: branched-chain amino acid ABC transporter permease [K01998]
* CKY39_31055: branched-chain amino acid ABC transporter permease [K01998]
* CKY39_00315: ABC transporter ATP-binding protein [K01995]
* CKY39_00495: ABC transporter ATP-binding protein [K01995]
* CKY39_00865: branched-chain amino acid ABC transporter ATP-binding protein [K01995]
* CKY39_01165: ABC transporter ATP-binding protein [K01995]
* CKY39_02065: ABC transporter ATP-binding protein [K01995]
* CKY39_02485: ABC transporter ATP-binding protein [K01995]
* CKY39_03575: branched-chain amino acid ABC transporter ATP-binding protein [K01995]
* CKY39_06570: ABC transporter ATP-binding protein [K01995]
* CKY39_09930: ABC transporter ATP-binding protein [K01995]
* CKY39_11235: ABC transporter ATP-binding protein [K01995]
* CKY39_11925: branched-chain amino acid ABC transporter ATP-binding protein [K01995]
* CKY39_12795: ABC transporter ATP-binding protein [K01995]
* CKY39_15490: ABC transporter ATP-binding protein [K01995]
* CKY39_17485: ABC transporter ATP-binding protein [K01995]
* CKY39_22665: ABC transporter ATP-binding protein [K01995]
* CKY39_26445: ABC transporter ATP-binding protein [K01995]
* livG (CKY39_28725): high-affinity branched-chain amino acid ABC transporter ATP-binding protein LivG [K01995]
* CKY39_30435: ABC transporter ATP-binding protein [K01995]
* CKY39_31045: ABC transporter ATP-binding protein [K01995]
* CKY39_00320: ABC transporter ATP-binding protein [K01996]
* CKY39_00490: ABC transporter ATP-binding protein [K01996]
* CKY39_00860: ABC transporter ATP-binding protein [K01996]
* CKY39_01170: ABC transporter ATP-binding protein [K01996]
* CKY39_02060: ABC transporter ATP-binding protein [K01996]
* CKY39_02480: ABC transporter ATP-binding protein [K01996]
* CKY39_03580: ABC transporter ATP-binding protein [K01996]
* CKY39_06565: ABC transporter ATP-binding protein [K01996]
* CKY39_06640: ABC transporter ATP-binding protein [K01996]
* CKY39_09935: ABC transporter ATP-binding protein [K01996]
* CKY39_11240: ABC transporter ATP-binding protein [K01996]
* CKY39_11930: ABC transporter ATP-binding protein [K01996]
* CKY39_12775: ABC transporter ATP-binding protein [K01996]
* CKY39_15495: ABC transporter ATP-binding protein [K01996]
* CKY39_17480: ABC transporter ATP-binding protein [K01996]
* CKY39_22660: ABC transporter ATP-binding protein [K01996]
* CKY39_25020: ABC transporter ATP-binding protein [K01996]
* CKY39_26440: ABC transporter ATP-binding protein [K01996]
* CKY39_28200: ABC transporter ATP-binding protein [K01996]
* CKY39_28720: ABC transporter ATP-binding protein [K01996]
* CKY39_30430: ABC transporter ATP-binding protein [K01996]
* CKY39_31065: ABC transporter ATP-binding protein [K01996]
* CKY39_24715: methionine-binding protein [K02073]
* CKY39_24900: metal ABC transporter substrate-binding protein [K02073]
* CKY39_24915: metal ABC transporter substrate-binding protein [K02073]
* CKY39_24905: methionine ABC transporter ATP-binding protein [K02072]
* CKY39_24910: ABC transporter ATP-binding protein [K02071]
* urtA (CKY39_00770): urea ABC transporter substrate-binding protein [K11959]
* urtA (CKY39_08570): urea ABC transporter substrate-binding protein [K11959]
* urtA (CKY39_14880): urea ABC transporter substrate-binding protein [K11959]
* urtB (CKY39_00765): urea ABC transporter permease subunit UrtB [K11960]
* urtB (CKY39_08575): urea ABC transporter permease subunit UrtB [K11960]
* urtB (CKY39_14885): urea ABC transporter permease subunit UrtB [K11960]
* urtC (CKY39_00760): urea ABC transporter permease subunit UrtC [K11961]
* urtC (CKY39_08580): urea ABC transporter permease subunit UrtC [K11961]
* urtC (CKY39_14890): urea ABC transporter permease subunit UrtC [K11961]
* urtD (CKY39_00755): urea ABC transporter ATP-binding protein UrtD [K11962]
* urtD (CKY39_08585): urea ABC transporter ATP-binding protein UrtD [K11962]
* urtD (CKY39_14895): urea ABC transporter ATP-binding protein UrtD [K11962]
* urtE (CKY39_00750): urea ABC transporter ATP-binding subunit UrtE [K11963]
* urtE (CKY39_08590): urea ABC transporter ATP-binding subunit UrtE [K11963]
* CKY39_02305: ABC transporter substrate-binding protein [K12368]
* CKY39_02285: peptide ABC transporter permease [K12369]
* CKY39_02290: dipeptide ABC transporter permease DppC [K12370]
* dppD (CKY39_02295): dipeptide ABC transporter ATP-binding protein DppD [K12371]
* CKY39_18775: glutathione ABC transporter substrate-binding protein GsiB [K13889]
* CKY39_18780: glutathione ABC transporter permease GsiC [K13890]
* CKY39_18785: glutathione ABC transporter permease GsiD [K13891]
* CKY39_18770: glutathione ABC transporter ATP-binding protein GsiA [K13892]
* CKY39_18020: ABC transporter substrate-binding protein [K13893]
* CKY39_18015: microcin ABC transporter permease [K13894]
* CKY39_18010: ABC transporter permease [K13895]
* CKY39_18005: microcin ABC transporter ATP-binding protein [K13896]
* CKY39_03910: ABC transporter [K09690]
* CKY39_03905: sugar ABC transporter ATP-binding protein [K09691; EC 7.5.2.14]
* CKY39_30655: nodulation protein NodJ [K09694]
* CKY39_30650: nodulation factor ABC transporter ATP-binding protein NodI [K09695]
* CKY39_06405: lipoprotein-releasing system transmembrane subunit LolC [K09808]
* lolD (CKY39_06410): lipoprotein-releasing system ATP-binding protein LolD [K09810; EC 7.6.2.-]
* lptF (CKY39_18180): LPS export ABC transporter permease LptF [K07091]
* lptG (CKY39_18185): LPS export ABC transporter permease LptG [K11720]
* lptB (CKY39_02685): LPS export ABC transporter ATP-binding protein [K06861; EC 7.5.2.5]
* msbA (CKY39_18340): lipid A export permease/ATP-binding protein MsbA [K11085; EC 7.5.2.6]
* CKY39_04070: metal ABC transporter permease [K24821]
* CKY39_14515: hypothetical protein [K18893]
* CKY39_23290: type I secretion system permease/ATPase [K12541]
* CKY39_28080: ABC transporter [K12541]
* CKY39_28465: type I secretion system permease/ATPase [K12541]
* CKY39_10935: type I secretion system permease/ATPase [K12536]
* cydC (CKY39_13540): thiol reductant ABC exporter subunit CydC [K16012]
* cydD (CKY39_13535): thiol reductant ABC exporter subunit CydD [K16013]
* CKY39_30180: macrolide ABC transporter permease/ATP-binding protein MacB [K05685; EC 7.6.2.-]
* CKY39_24435: cyclic peptide transporter [K06160]
* CKY39_05265: ABC transporter ATP-binding protein [K02471]

This pathway is ABC transporters - Variovorax boronicumulans.
KEGG pathway vbo02010
Class: Environmental Information Processing > Membrane transport

The ATP-binding cassette (ABC) transporters form one of the largest known protein families, and are widespread in bacteria, archaea, and eukaryotes. They couple ATP hydrolysis to active transport of a wide variety of substrates such as ions, sugars, lipids, sterols, peptides, proteins, and drugs. The structure of a prokaryotic ABC transporter usually consists of three components; typically two integral membrane proteins each having six transmembrane segments, two peripheral proteins that bind and hydrolyze ATP, and a periplasmic (or lipoprotein) substrate-binding protein. Many of the genes for the three components form operons as in fact observed in many bacterial and archaeal genomes. On the other hand, in a typical eukaryotic ABC transporter, the membrane spanning protein and the ATP-binding protein are fused, forming a multi-domain protein with the membrane-spanning domain (MSD) and the nucleotide-binding domain (NBD).
